Threonine biosynthesis in Lacibacter sediminis S13-6-22

Genome GCF_014168535.1 (Bacteroidota); 3 of 3 orthologous groups present.

- ThrB, Homoserine kinase (COG0083; EC 2.7.1.39): H4075_RS11920 (WP_255460179.1, 309 aa)
  L-homoserine + ATP = O-phospho-L-homoserine + ADP + H(+)
- SrkA, Homoserine kinase (COG2334; EC 2.7.1.39): H4075_RS00340 (WP_182803075.1, 352 aa), H4075_RS02415 (WP_182803807.1, 355 aa)
  L-homoserine + ATP = O-phospho-L-homoserine + ADP + H(+)
- ThrC, Threonine synthase (COG0498; EC 4.2.3.1): H4075_RS11925 (WP_182801070.1, 434 aa)
  O-phospho-L-homoserine + H2O = L-threonine + phosphate
